Pathway: Citrate cycle (TCA cycle) - Flavobacterium branchiophilum
KEGG pathway fbr00020
Organism: Flavobacterium branchiophilum (Prokaryotes > Bacteria > Bacteroidota > Flavobacterium)
Derived from the reference map by orthology, which does not show that the pathway is active here.
Only part of this genome's gene assignments is listed here.
Class: Metabolism > Carbohydrate metabolism

[Citrate cycle (TCA cycle, Krebs cycle) (module M00009, complete in this genome)]
(1) Acetyl-CoA + Oxaloacetate <=> Citrate. Citrate + CoA <=> Acetyl-CoA + H2O + Oxaloacetate (R00351, EC 2.3.3.1). Catalysed by citrate synthase: gltA (FBFL15_2541).
(2) Citrate <=> Isocitrate. Citrate <=> cis-Aconitate + H2O (R01325, EC 4.2.1.3). Catalysed by aconitate hydratase 2 / 2-methylisocitrate dehydratase: acnB (FBFL15_2157). Then: Isocitrate <=> cis-Aconitate + H2O (R01900, EC 4.2.1.3). Catalysed by aconitate hydratase 2 / 2-methylisocitrate dehydratase: acnB. Alternatively: Citrate <=> Isocitrate (R01324, EC 4.2.1.3). Catalysed by aconitate hydratase 2 / 2-methylisocitrate dehydratase: acnB.
(3) Isocitrate => 2-Oxoglutarate. Isocitrate + NADP+ <=> Oxalosuccinate + NADPH + H+ (R01899, EC 1.1.1.42). Catalysed by isocitrate dehydrogenase: icd (FBFL15_2973). Then: Oxalosuccinate <=> 2-Oxoglutarate + CO2 (R00268, EC 1.1.1.42). Catalysed by isocitrate dehydrogenase: icd. Alternatively: Isocitrate + NADP+ <=> 2-Oxoglutarate + CO2 + NADPH + H+ (R00267, EC 1.1.1.42). Catalysed by isocitrate dehydrogenase: icd.
(4) 2-Oxoglutarate + Enzyme N6-(lipoyl)lysine => [Dihydrolipoyllysine-residue succinyltransferase] S-succinyldihydrolipoyllysine. 2-Oxoglutarate + Thiamin diphosphate <=> 3-Carboxy-1-hydroxypropyl-ThPP + CO2 (R00621, EC 1.2.4.2). Catalysed by 2-oxoglutarate dehydrogenase E1 component: sucA (FBFL15_0303). Then: 3-Carboxy-1-hydroxypropyl-ThPP + Enzyme N6-(lipoyl)lysine <=> [Dihydrolipoyllysine-residue succinyltransferase] S-succinyldihydrolipoyllysine + Thiamin diphosphate (R03316, EC 1.2.4.2). Catalysed by 2-oxoglutarate dehydrogenase E1 component: sucA. Alternatively: 2-Oxoglutarate + Enzyme N6-(lipoyl)lysine <=> [Dihydrolipoyllysine-residue succinyltransferase] S-succinyldihydrolipoyllysine + CO2 (R01700, EC 1.2.4.2). Catalysed by 2-oxoglutarate dehydrogenase E1 component: sucA.
(5) [Dihydrolipoyllysine-residue succinyltransferase] S-succinyldihydrolipoyllysine <=> Succinyl-CoA + Enzyme N6-(dihydrolipoyl)lysine. Succinyl-CoA + Enzyme N6-(dihydrolipoyl)lysine <=> CoA + [Dihydrolipoyllysine-residue succinyltransferase] S-succinyldihydrolipoyllysine (R02570, EC 2.3.1.61). Catalysed by 2-oxoglutarate dehydrogenase E2 component (dihydrolipoamide succinyltransferase): sucB (FBFL15_0304), bfmBB (FBFL15_1268).
(6) Enzyme N6-(dihydrolipoyl)lysine <=> Enzyme N6-(lipoyl)lysine. Enzyme N6-(dihydrolipoyl)lysine + NAD+ <=> Enzyme N6-(lipoyl)lysine + NADH + H+ (R07618, EC 1.8.1.4). Catalysed by dihydrolipoyl dehydrogenase: lpdA2 (FBFL15_1151), lpdA1 (FBFL15_1573).
(7) Succinyl-CoA <=> Succinate. ATP + Succinate + CoA <=> ADP + Orthophosphate + Succinyl-CoA (R00405, EC 6.2.1.5). Catalysed by succinyl-CoA synthetase alpha subunit: sucD (FBFL15_2079); succinyl-CoA synthetase beta subunit: sucC (FBFL15_1971).
(8) Succinate <=> Fumarate. Quinone + Succinate <=> Hydroquinone + Fumarate (R02164, EC 1.3.5.1). Catalysed by succinate dehydrogenase flavoprotein subunit: sdhA (FBFL15_0103); succinate dehydrogenase iron-sulfur subunit: sdhB (FBFL15_0104); succinate dehydrogenase cytochrome b subunit: sdhC (FBFL15_0102).
(9) Fumarate <=> (S)-Malate. (S)-Malate <=> Fumarate + H2O (R01082, EC 4.2.1.2). Catalysed by fumarate hydratase, class I: fumA (FBFL15_0324).
(10) (S)-Malate => Oxaloacetate. (S)-Malate + NAD+ <=> Oxaloacetate + NADH + H+ (R00342, EC 1.1.1.37). Catalysed by malate dehydrogenase: mdh (FBFL15_1825). Alternatively: (S)-Malate + Quinone <=> Oxaloacetate + Hydroquinone (R00361, EC 1.1.5.4). Catalysed by malate dehydrogenase (quinone): mqo (FBFL15_1607).

[Pyruvate oxidation, pyruvate => acetyl-CoA (module M00307, complete in this genome)]
(1) Pyruvate + Thiamin diphosphate => 2-(alpha-Hydroxyethyl)thiamine diphosphate. Pyruvate + Thiamin diphosphate <=> 2-(alpha-Hydroxyethyl)thiamine diphosphate + CO2 (R00014, EC 1.2.4.1). Catalysed by pyruvate dehydrogenase E1 component subunit alpha: pdhA (FBFL15_2399); pyruvate dehydrogenase E1 component subunit beta: pdhB (FBFL15_0585).
(2) 2-(alpha-Hydroxyethyl)thiamine diphosphate + Enzyme N6-(lipoyl)lysine <=> [Dihydrolipoyllysine-residue acetyltransferase] S-acetyldihydrolipoyllysine + Thiamin diphosphate (R03270, EC 1.2.4.1). Catalysed by pyruvate dehydrogenase E1 component subunit alpha: pdhA; pyruvate dehydrogenase E1 component subunit beta: pdhB.
(3) [Dihydrolipoyllysine-residue acetyltransferase] S-acetyldihydrolipoyllysine <=> Acetyl-CoA + Enzyme N6-(dihydrolipoyl)lysine. Acetyl-CoA + Enzyme N6-(dihydrolipoyl)lysine <=> CoA + [Dihydrolipoyllysine-residue acetyltransferase] S-acetyldihydrolipoyllysine (R02569, EC 2.3.1.12). Catalysed by pyruvate dehydrogenase E2 component (dihydrolipoyllysine-residue acetyltransferase): pdhC (FBFL15_2398).
- Alternative to steps 1-3: Pyruvate => Acetyl-CoA. Pyruvate + CoA + NAD+ <=> Acetyl-CoA + CO2 + NADH + H+ (R00209, EC 1.2.1.104). Catalysed by pyruvate dehydrogenase E1 component subunit alpha: pdhA; pyruvate dehydrogenase E1 component subunit beta: pdhB; dihydrolipoyl dehydrogenase: lpdA2, lpdA1; pyruvate dehydrogenase E2 component (dihydrolipoyllysine-residue acetyltransferase): pdhC.
(4) Enzyme N6-(dihydrolipoyl)lysine <=> Enzyme N6-(lipoyl)lysine. Reaction R07618 (lpdA2, lpdA1), as in step 6 of module M00009.

[Further reactions]
- Oxaloacetate => Phosphoenolpyruvate. ATP + Oxaloacetate <=> ADP + Phosphoenolpyruvate + CO2 (R00341, EC 4.1.1.49). Catalysed by phosphoenolpyruvate carboxykinase (ATP): pckA (FBFL15_1488).

[Modules complete in this genome]
- Citrate cycle, first carbon oxidation, oxaloacetate => 2-oxoglutarate (M00010)
- Citrate cycle, second carbon oxidation, 2-oxoglutarate => oxaloacetate (M00011)
- Gluconeogenesis, oxaloacetate => fructose-6P (M00003)
- Citrate cycle (TCA cycle, Krebs cycle) (M00009)
- Pyruvate oxidation, pyruvate => acetyl-CoA (M00307)
